Protein homeostasis > ubiquitin-proteasome system > ubiquitin-fold protein conjugation > ubiquitin conjugation (ubiquitylation) > ubiquitin-conjugating E2 protein (UBC)
Oryza sativa Kitaake, MapMan bin assignment (PLAZA 5.0)

Identifier: 19.2.2.1.3
Parent bin: Protein homeostasis > ubiquitin-proteasome system > ubiquitin-fold protein conjugation > ubiquitin conjugation (ubiquitylation)

Genes assigned to this bin (10):
- OsKitaake01g454800
- OsKitaake03g152200
- OsKitaake03g291500
- OsKitaake03g370400
- OsKitaake05g058500
- OsKitaake06g065300
- OsKitaake06g240700
- OsKitaake07g045300
- OsKitaake10g116300
- OsKitaake12g225000
